Lipopolysaccharide biosynthesis in Aerolutibacter ruishenii

Class: Bacterial outer membrane biogenesis. Proteins placed by automatic annotation (unreviewed entries).

Member: 3-deoxy-8-phosphooctulonate synthase (EC 2.5.1.55). Genes: kdsA (IP93_02487, A0A562LKX4)
  D-arabinose 5-phosphate + phosphoenolpyruvate + H2O = 3-deoxy-alpha-D-manno-2-octulosonate-8-phosphate + phosphate [RHEA:14053]
Member: Kdo2-lipid IVA acyltransferase (EC 2.3.1.241). Genes: lpxL (IP93_01932, A0A562LS17)
  an alpha-Kdo-(2->4)-alpha-Kdo-(2->6)-lipid IVA + a fatty acyl-[ACP] = an alpha-Kdo-(2->4)-alpha-Kdo-(2->6)-(acyl)-lipid IVA + holo-[ACP] [RHEA:69396]
